DNA replication in Francisella opportunistica

Class: Genetic information processing. Proteins placed by automatic annotation (unreviewed entries).

Member: ribonucleoside-diphosphate reductase (EC 1.17.4.1). Genes: CGC43_03725 (A0A345JR06)
  a 2'-deoxyribonucleoside 5'-diphosphate + [thioredoxin]-disulfide + H2O = a ribonucleoside 5'-diphosphate + [thioredoxin]-dithiol [RHEA:23252]
Other members. Genes: CGC43_03715 (A0A345JR04)
